Solute transport > channels > MIP family > small basic intrinsic protein (SIP)
Oryza sativa ssp. indica, MapMan bin assignment (PLAZA 5.0)

Identifier: 24.3.1.4
Parent bin: Solute transport > channels > MIP family

Genes assigned to this bin (2):
- OsR498G0305835000.01
- OsR498G0100277600.01
